Glyoxylate cycle in Ideonella livida

Class: Carbohydrate metabolism. Proteins placed by automatic annotation (unreviewed entries).

Sub-pathway: (S)-malate from isocitrate
Step 2 of 2: malate synthase (EC 2.3.3.9). Genes: glcB (G3A44_07535, A0A7C9TKQ4)
  glyoxylate + acetyl-CoA + H2O = (S)-malate + CoA + H(+) [RHEA:18181]
